MapMan bin: Carbohydrate metabolism > starch metabolism > degradation > hydrolysis and phosphorolysis > starch-debranching activities
Species: Galdieria sulphuraria
Database: MapMan bin assignment (Mercator4 X4, Ensembl Plants 39)
Identifier: 3.2.2.3.2
Parent bin: Carbohydrate metabolism > starch metabolism > degradation > hydrolysis and phosphorolysis
Child terms with annotated genes: Carbohydrate metabolism > starch metabolism > degradation > hydrolysis and phosphorolysis > starch-debranching activities > isoamylase-type enzyme (2)

Carbohydrate metabolism > starch metabolism > degradation > hydrolysis and phosphorolysis > starch-debranching activities > isoamylase-type enzyme (2):
Gasu_05830, Gasu_10920
